Organism: Helianthus annuus
Source: MapMan bin assignment (PLAZA 5.0)

Genes assigned to this bin (1):
- HanXRQChr09g0267621

MapMan bin: Photosynthesis > photophosphorylation > photosystem I > LHC-I complex > component LHCa5
Identifier: 1.1.4.1.5
Parent bin: Photosynthesis > photophosphorylation > photosystem I > LHC-I complex
